Oxidative phosphorylation - Desulfovibrio fairfieldensis
KEGG pathway dfi00190
Organism: Desulfovibrio fairfieldensis (Prokaryotes > Bacteria > Thermodesulfobacteriota > Desulfovibrio)
Projected from a reference pathway through KEGG orthologs, so not all of it need apply to this organism.
Class: Metabolism > Energy metabolism

Reactions
* Succinate + Quinone => Fumarate + Hydroquinone. Quinone + Succinate <=> Hydroquinone + Fumarate (R02164, EC 1.3.5.1). Catalysed by succinate dehydrogenase flavoprotein subunit: AXF13_15140; succinate dehydrogenase iron-sulfur subunit: AXF13_13555; succinate dehydrogenase membrane anchor subunit: AXF13_13550; succinate dehydrogenase flavoprotein subunit: AXF13_13545; succinate dehydrogenase iron-sulfur subunit: frdB (AXF13_15145); succinate dehydrogenase subunit C: AXF13_15135.
* Ubiquinone + NADH + H+ => Ubiquinol + NAD+. Ubiquinone + NADH + H+ + 4 H+ <=> Ubiquinol + NAD+ + 4 H+ (R11945, EC 7.1.1.2). Catalysed by NADH-quinone oxidoreductase subunit C: AXF13_11610; NADH-quinone oxidoreductase subunit H: AXF13_11595.

Other genes on the map
* AXF13_13560: cytochrome b subunit of the bc complex [K00412]
* AXF13_00070: cytochrome D ubiquinol oxidase subunit I [K00425; EC 7.1.1.7]
* AXF13_00065: cytochrome C oxidase assembly protein [K00426; EC 7.1.1.7]
* AXF13_14625: ATP synthase subunit alpha [K02111; EC 7.1.2.2, 7.2.2.1]
* AXF13_14615: ATP synthase subunit beta [K02112; EC 7.1.2.2, 7.2.2.1]
* AXF13_14620: ATP F0F1 synthase subunit gamma [K02115]
* AXF13_14630: ATP synthase F0F1 subunit delta [K02113]
* atpC (AXF13_14610): ATP synthase F0F1 subunit epsilon [K02114]
* AXF13_14845: ATP synthase F0F1 subunit A [K02108]
* AXF13_14635: ATP synthase subunit B [K02109]
* AXF13_14640: ATPase [K02109]
* AXF13_14840: ATP synthase subunit C [K02110]
* AXF13_05870: inorganic pyrophosphatase [K15986; EC 3.6.1.1]
* AXF13_03390: RNA degradosome polyphosphate kinase [K00937; EC 2.7.4.1]

Modules complete in this genome
* F-type ATPase, prokaryotes and chloroplasts (M00157)
